Organism: Oryza sativa ssp. indica
Source: MapMan bin assignment (PLAZA 5.0)

ATPase components (11):
OsR498G0203165400.01, OsR498G0203187400.01, OsR498G0203583700.01, OsR498G0204898000.01, OsR498G0204963000.01, OsR498G0305759700.01, OsR498G0611703100.01, OsR498G0611759900.01, OsR498G0612887100.01, OsR498G0612915100.01, OsR498G0715009600.01

Non-ATPase components (22):
OsR498G0100622100.01, OsR498G0101102800.01, OsR498G0202967300.01, OsR498G0204247700.01, OsR498G0305452300.01, OsR498G0305555000.01, OsR498G0306432300.01, OsR498G0307375200.01, OsR498G0408648100.01, OsR498G0408787500.01, OsR498G0409250600.01, OsR498G0409432700.01, OsR498G0510696700.01, OsR498G0511451400.01, OsR498G0613251400.01, OsR498G0613267600.01, OsR498G0714154800.01, OsR498G0815464500.01, OsR498G0816584000.01, OsR498G0917161300.01, OsR498G0917887000.01, OsR498G1018121400.01

MapMan bin: Protein homeostasis > ubiquitin-proteasome system > 26S proteasome > 19S regulatory particle
Identifier: 19.2.5.2
Parent bin: Protein homeostasis > ubiquitin-proteasome system > 26S proteasome
Child terms with annotated genes: Protein homeostasis > ubiquitin-proteasome system > 26S proteasome > 19S regulatory particle > ATPase components (11); Protein homeostasis > ubiquitin-proteasome system > 26S proteasome > 19S regulatory particle > non-ATPase components (22)
